Pathway: One carbon pool by folate - Streptomyces drozdowiczii
KEGG pathway sdrz00670
Organism: Streptomyces drozdowiczii (Prokaryotes > Bacteria > Actinomycetota > Streptomyces)
The steps and any description are KEGG's general ones. This genome's genes are matched to them by orthology.
Class: Metabolism > Metabolism of cofactors and vitamins

[Methionine degradation (module M00035, complete in this genome)]
1) L-Methionine => S-Adenosyl-L-methionine. Orthophosphate + Diphosphate + S-Adenosyl-L-methionine <=> ATP + L-Methionine + H2O (R00177, EC 2.5.1.6). Catalysed by S-adenosylmethionine synthetase: metK (NEH16_26755), metK (NEH16_32430).
2) S-Adenosyl-L-methionine => S-Adenosyl-L-homocysteine. S-Adenosyl-L-methionine + DNA cytosine <=> S-Adenosyl-L-homocysteine + 5-Methylcytosine in DNA (R04858, EC 2.1.1.37). Catalysed by DNA (cytosine-5)-methyltransferase 1: NEH16_09715, NEH16_20390, NEH16_20395.
3) S-Adenosyl-L-homocysteine => L-Homocysteine. S-Adenosyl-L-homocysteine + H2O <=> Adenosine + L-Homocysteine (R00192, EC 3.13.2.1). Catalysed by adenosylhomocysteinase: ahcY (NEH16_19575), ahcY (NEH16_32410).
4) L-Serine + L-Homocysteine => L-Cystathionine. L-Serine + L-Homocysteine <=> L-Cystathionine + H2O (R01290, EC 4.2.1.22). Catalysed by cystathionine beta-synthase: NEH16_19265.

[C1-unit interconversion, prokaryotes (module M00140, partly present)]
1) Tetrahydrofolate <=> 5,10-Methylenetetrahydrofolate. 5,10-Methylenetetrahydrofolate + Glycine + H2O <=> Tetrahydrofolate + L-Serine (R00945, EC 2.1.2.1). Catalysed by glycine hydroxymethyltransferase: NEH16_09220, NEH16_09750.
2) 5,10-Methylenetetrahydrofolate <=> 5,10-Methenyltetrahydrofolate. 5,10-Methylenetetrahydrofolate + NADP+ <=> 5,10-Methenyltetrahydrofolate + NADPH (R01220, EC 1.5.1.5). Catalysed by methylenetetrahydrofolate dehydrogenase (NADP+) / methenyltetrahydrofolate cyclohydrolase: NEH16_12075.
3) 5,10-Methenyltetrahydrofolate <=> 10-Formyltetrahydrofolate. 5,10-Methenyltetrahydrofolate + H2O <=> 10-Formyltetrahydrofolate + H+ (R01655, EC 3.5.4.9). Catalysed by methylenetetrahydrofolate dehydrogenase (NADP+) / methenyltetrahydrofolate cyclohydrolase: NEH16_12075.
4) 10-Formyltetrahydrofolate <=> Tetrahydrofolate. Reaction R00943. No gene is listed for this step.

[Further reactions]
* L-Cystathionine => L-Cysteine. L-Cystathionine + H2O <=> L-Cysteine + Ammonia + 2-Oxobutanoate (R01001, EC 4.4.1.1). Catalysed by cystathionine gamma-lyase: NEH16_15690.
* Betaine aldehyde => Betaine. Betaine aldehyde + NAD+ + H2O <=> Betaine + NADH + 2 H+ (R02565, EC 1.2.1.8). Catalysed by betaine-aldehyde dehydrogenase: NEH16_08345.
* Betaine aldehyde => Betaine. Betaine aldehyde + NADP+ + H2O <=> Betaine + NADPH + 2 H+ (R02566, EC 1.2.1.8). Catalysed by betaine-aldehyde dehydrogenase: NEH16_08345.
* 5-Methyltetrahydrofolate <=> Tetrahydrofolate. 5-Methyltetrahydrofolate + L-Homocysteine <=> Tetrahydrofolate + L-Methionine (R00946, EC 2.1.1.13). Catalysed by 5-methyltetrahydrofolate--homocysteine methyltransferase: metH (NEH16_32420).
* Tetrahydrofolate <=> 5,10-Methylenetetrahydrofolate. [Protein]-S8-aminomethyldihydrolipoyllysine + Tetrahydrofolate <=> Dihydrolipoylprotein + 5,10-Methylenetetrahydrofolate + Ammonia (R04125, EC 2.1.2.10). Catalysed by glycine cleavage system T protein (aminomethyltransferase): gcvT (NEH16_09210).
* 5,10-Methylenetetrahydrofolate <=> Tetrahydrofolate. 5,10-Methylenetetrahydrofolate + dUMP + NADPH + H+ <=> Tetrahydrofolate + dTMP + NADP+ (R06613, EC 2.1.1.148). Catalysed by thymidylate synthase (FAD): thyX (NEH16_08050).
* 5,10-Methylenetetrahydrofolate => 5-Methyltetrahydrofolate. 5-Methyltetrahydrofolate + NAD+ <=> 5,10-Methylenetetrahydrofolate + NADH + H+ (R07168, EC 1.5.1.54). Catalysed by methylenetetrahydrofolate reductase (NADH): metF (NEH16_23600), metF (NEH16_32415).
* 5,10-Methenyltetrahydrofolate => Folinic acid. Folinic acid <=> 5,10-Methenyltetrahydrofolate + H2O (R02300, EC 2.1.2.10). Catalysed by glycine cleavage system T protein (aminomethyltransferase): gcvT.
* Folinic acid => 5,10-Methenyltetrahydrofolate. ATP + Folinic acid + H+ <=> ADP + Orthophosphate + 5,10-Methenyltetrahydrofolate (R02301, EC 6.3.3.2). Catalysed by 5-formyltetrahydrofolate cyclo-ligase: NEH16_18455.
* 5,10-Methenyltetrahydrofolate => Tetrahydrofolate. 5'-Phosphoribosylglycinamide + 5,10-Methenyltetrahydrofolate + H2O <=> 5'-Phosphoribosyl-N-formylglycinamide + Tetrahydrofolate (R04326, EC 2.1.2.2). Catalysed by phosphoribosylglycinamide formyltransferase 1: purN (NEH16_12090).
* 10-Formyltetrahydrofolate <=> Tetrahydrofolate. 10-Formyltetrahydrofolate + 5'-Phosphoribosylglycinamide <=> Tetrahydrofolate + 5'-Phosphoribosyl-N-formylglycinamide (R04325, EC 2.1.2.2). Catalysed by phosphoribosylglycinamide formyltransferase 1: purN.
* 10-Formyltetrahydrofolate <=> Tetrahydrofolate. 10-Formyltetrahydrofolate + 1-(5'-Phosphoribosyl)-5-amino-4-imidazolecarboxamide <=> Tetrahydrofolate + 1-(5'-Phosphoribosyl)-5-formamido-4-imidazolecarboxamide (R04560, EC 2.1.2.3). Catalysed by phosphoribosylaminoimidazolecarboxamide formyltransferase / IMP cyclohydrolase: purH (NEH16_12085).
* L-Homocysteine => L-Methionine. S-Methyl-L-methionine + L-Homocysteine <=> 2 L-Methionine (R11063, EC 2.1.1.10). Catalysed by homocysteine S-methyltransferase: mmuM (NEH16_06335).

[Other genes on the map]
* gcvP (NEH16_27190): aminomethyl-transferring glycine dehydrogenase [K00281; EC 1.4.4.2]
* lpdA (NEH16_23215): dihydrolipoyl dehydrogenase [K00382; EC 1.8.1.4]
* gcvH (NEH16_09215): glycine cleavage system protein GcvH [K02437]
* gcvH (NEH16_30880): glycine cleavage system protein GcvH [K02437]

[Modules complete in this genome]
* Methionine degradation (M00035)
* Cysteine biosynthesis, homocysteine + serine => cysteine (M00338)
* Glycine cleavage system (M00621)
